A KEGG organism pathway
Organism: Arthrobacter woluwensis (Prokaryotes > Bacteria > Actinomycetota > Arthrobacter)
Derived from the reference map by orthology, which does not show that the pathway is active here.
Only part of this genome's gene assignments is listed here.

## Genes
ligA (G8758_01900): DNA ligase (NAD+) [K01972; EC 6.5.1.2]
dnaE (G8758_03840): DNA polymerase III subunit alpha [K02337; EC 2.7.7.7]
dnaN (G8758_13730): DNA polymerase III subunit beta [K02338; EC 2.7.7.7]
holA (G8758_04840): DNA polymerase III subunit delta [K02340; EC 2.7.7.7]

The pathway described above: Mismatch repair - Arthrobacter woluwensis
KEGG pathway aww03430
Class: Genetic Information Processing > Replication and repair
